A KEGG organism pathway
Organism: Seohaeicola saemankumensis ac14
The steps and any description are KEGG's general ones. This genome's genes are matched to them by orthology.
Only part of this genome's gene assignments is listed here.

Reactions:
L-Methionine => S-Adenosyl-L-methionine. Orthophosphate + Diphosphate + S-Adenosyl-L-methionine <=> ATP + L-Methionine + H2O (R00177, EC 2.5.1.6). Catalysed by S-adenosylmethionine synthetase: metK (ABWH93_15080).

Name of this pathway: Biosynthesis of various plant secondary metabolites - Seohaeicola saemankumensis ac14
KEGG pathway ssak00999
Class: Metabolism > Biosynthesis of other secondary metabolites
